One subsystem of EMBL GEMs Chryseobacterium gregarium DSM 19109, a genome-scale metabolic model of Chryseobacterium gregarium DSM 19109: 10 reactions and 12 genes.
The model file names no subsystems; reactions are grouped by the subsystem or pathway that their identifiers have in BiGG, VMH, KEGG or MetaCyc, so a group may be only a fragment of its pathway.

1. Aspartate kinase, EC 2.7.2.4
   L-Aspartate + ATP ⇌ 4-Phospho-L-aspartate + ADP  (cytosol)
   Genes: WP_027385842.1 or WP_027387147.1

2. Aspartate-semialdehyde dehydrogenase, EC 1.2.1.11
   L-Aspartate 4-semialdehyde + NADP+ + Phosphate ⇌ 4-Phospho-L-aspartate + H+ + NADPH  (cytosol)
   Genes: WP_027387628.1

3. L-allo-threonine dehydrogenase, EC 1.1.1.381
   L-Allo-threonine + NADP+ ⇌ L-2-Amino-3-oxobutanoate + H+ + NADPH  (cytosol)
   Genes: WP_027387293.1

4. Homoserine dehydrogenase (NADPH), EC 1.1.1.3
   L-Homoserine + NADP+ ⇌ L-Aspartate 4-semialdehyde + H+ + NADPH  (cytosol)
   Genes: WP_027387147.1

5. Dihydrodipicolinate synthase
   L-Aspartate 4-semialdehyde + Pyruvate → 2,3-Dihydrodipicolinate + H+ + 2 H2O  (cytosol)
   Genes: WP_027386659.1

6. Dihydrodipicolinate reductase (NADPH), EC 1.3.1.26
   2,3-Dihydrodipicolinate + H+ + NADPH → NADP+ + 2,3,4,5-Tetrahydrodipicolinate  (cytosol)
   Genes: WP_027387785.1 or WP_027388398.1 or WP_081411668.1

7. Tetrahydrodipicolinate succinylase, EC 2.3.1.117
   H2O + Succinyl-CoA + 2,3,4,5-Tetrahydrodipicolinate → CoA + N-Succinyl-2-L-amino-6-oxoheptanedioate  (cytosol)
   Genes: WP_027385344.1

8. Succinyl-diaminopimelate desuccinylase, EC 3.5.1.18
   H2O + N-Succinyl-LL-2,6-diaminoheptanedioate → LL-2,6-Diaminoheptanedioate + Succinate  (cytosol)
   Genes: WP_027386621.1

9. Diaminopimelate epimerase, EC 5.1.1.7
   LL-2,6-Diaminoheptanedioate ⇌ Meso-2,6-Diaminoheptanedioate  (cytosol)
   Genes: WP_034761665.1

10. Diaminopimelate decarboxylase, EC 4.1.1.20
   Meso-2,6-Diaminoheptanedioate + H+ → CO2 + L-Lysine  (cytosol)
   Genes: WP_027388338.1

Genes: WP_027387628.1, WP_027385842.1, WP_027387147.1, WP_027387293.1, WP_027388338.1, WP_034761665.1, WP_027387785.1, WP_027388398.1, WP_081411668.1, WP_027386659.1, WP_027386621.1, WP_027385344.1

Subsystem: Threonine and Lysine Metabolism